Organism: Methyloceanibacter stevinii. Proteins placed by automatic annotation (unreviewed entries).

Sub-pathway: protoheme from protoporphyrin-IX
Step 1 of 1: protoporphyrin ferrochelatase (EC 4.98.1.1); coproporphyrin ferrochelatase (EC 4.99.1.9). Genes: hemH (AUC70_14615, A0A1E3VSJ8)
  heme b + 2 H(+) = protoporphyrin IX + Fe(2+) [RHEA:22584]
  Fe-coproporphyrin III + 2 H(+) = coproporphyrin III + Fe(2+) [RHEA:49572]

Pathway: protoheme biosynthesis (porphyrin-containing compound metabolism) in Methyloceanibacter stevinii.
